Organism: Vibrio eleionomae. Proteins placed by automatic annotation (unreviewed entries).

Sub-pathway: pyridoxine 5'-phosphate from D-erythrose 4-phosphate
Step 1 of 5: erythrose-4-phosphate dehydrogenase (EC 1.2.1.72). Genes: epd (F9817_05605, A0A7X4LIR7)
  D-erythrose 4-phosphate + NAD(+) + H2O = 4-phospho-D-erythronate + NADH + 2 H(+) [RHEA:12056]
Step 2 of 5: 4-phosphoerythronate dehydrogenase (EC 1.1.1.290). Genes: pdxB (F9817_02550, A0A7X4LHK1)
  4-phospho-D-erythronate + NAD(+) = (R)-3-hydroxy-2-oxo-4-phosphooxybutanoate + NADH + H(+) [RHEA:18829]
Step 3 of 5: phosphoserine transaminase (EC 2.6.1.52). Genes: serC (F9817_21655, A0A7X4LPV2)
  4-(phosphooxy)-L-threonine + 2-oxoglutarate = (R)-3-hydroxy-2-oxo-4-phosphooxybutanoate + L-glutamate [RHEA:16573]
  O-phospho-L-serine + 2-oxoglutarate = 3-phosphooxypyruvate + L-glutamate [RHEA:14329]
Step 4 of 5: 4-hydroxythreonine-4-phosphate dehydrogenase (EC 1.1.1.262). Genes: pdxA (F9817_05775, A0A7X4LIT9)
  4-(phosphooxy)-L-threonine + NAD(+) = 3-amino-2-oxopropyl phosphate + CO2 + NADH [RHEA:32275]
Step 5 of 5: pyridoxine 5'-phosphate synthase (EC 2.6.99.2). Genes: pdxJ (F9817_04730, A0A7X4LIE9)
  3-amino-2-oxopropyl phosphate + 1-deoxy-D-xylulose 5-phosphate = pyridoxine 5'-phosphate + phosphate + 2 H2O + H(+) [RHEA:15265]

Pathway: pyridoxine 5'-phosphate biosynthesis (cofactor biosynthesis) in Vibrio eleionomae.
